UMP biosynthesis via salvage pathway in Streptomyces showdoensis

Class: Pyrimidine metabolism. Proteins placed by automatic annotation (unreviewed entries).

Sub-pathway: UMP from uracil
Step 1 of 1: uracil phosphoribosyltransferase (EC 2.4.2.9). Genes: upp (VO63_32380, A0A2P2GE49)
  UMP + diphosphate = 5-phospho-alpha-D-ribose 1-diphosphate + uracil [RHEA:13017]
